Glycerolipid metabolism in Streptomyces davawensis JCM 4913
Subsystem of EMBL GEMs Streptomyces davawensis JCM 4913, a genome-scale metabolic model of Streptomyces davawensis JCM 4913. It holds 3 reactions and 7 genes.
The model file names no subsystems; reactions are grouped by the subsystem or pathway that their identifiers have in BiGG, VMH, KEGG or MetaCyc, so a group may be only a fragment of its pathway.

reaction | equation | compartment | EC | gene rule | PMID
Alcohol dehydrogenase  glycerol  NADP | D-Glyceraldehyde + H+ + NADPH => Glycerol + NADP+ | cytosol | 1.1.1.72 | WP_015654986.1 or WP_015655841.1 | -
Dihydroxyacetone kinase | ATP + Dihydroxyacetone => ADP + Dihydroxyacetone phosphate + H+ | cytosol | 2.7.1.29 | WP_041820331.1 | -
D-Glyceraldehyde dehydrogenase | D-Glyceraldehyde + H2O + NAD+ => (R)-Glycerate + 2 H+ + NADH | cytosol | 1.2.1.3 | WP_015658242.1 or WP_015658806.1 or WP_015662140.1 or WP_078598958.1 | -

Genes: WP_015654986.1, WP_015655841.1, WP_041820331.1, WP_015658242.1, WP_015658806.1, WP_015662140.1, WP_078598958.1